A KEGG organism pathway
Organism: Magallana gigas (Pacific oyster) (Eukaryotes > Animals > other Protostomes > Mollusks)
The steps and any description are KEGG's general ones. This genome's genes are matched to them by orthology.

[Reaction sequence 1]
1. 1-Phosphatidyl-D-myo-inositol => 1-Phosphatidyl-1D-myo-inositol 4-phosphate. ATP + 1-Phosphatidyl-D-myo-inositol <=> ADP + 1-Phosphatidyl-1D-myo-inositol 4-phosphate (R03361, EC 2.7.1.67). Catalysed by phosphatidylinositol 4-kinase A: 105329971, 117692496; phosphatidylinositol 4-kinase type 2: 105322651; phosphatidylinositol 4-kinase B: 105341855.
2. 1-Phosphatidyl-1D-myo-inositol 4-phosphate => 1-Phosphatidyl-D-myo-inositol 4,5-bisphosphate. ATP + 1-Phosphatidyl-1D-myo-inositol 4-phosphate <=> ADP + 1-Phosphatidyl-D-myo-inositol 4,5-bisphosphate (R03469, EC 2.7.1.68). Catalysed by 1-phosphatidylinositol-4-phosphate 5-kinase: 105337303; phosphatidylinositol-4-phosphate 5-kinase-like protein 1: 105321057.
3. 1-Phosphatidyl-D-myo-inositol 4,5-bisphosphate => D-myo-Inositol 1,4,5-trisphosphate. 1-Phosphatidyl-D-myo-inositol 4,5-bisphosphate + H2O <=> D-myo-Inositol 1,4,5-trisphosphate + 1,2-Diacyl-sn-glycerol (R03435, EC 3.1.4.11). Catalysed by phosphatidylinositol phospholipase C, gamma-1: 105340725; phosphatidylinositol phospholipase C, delta: 105342681; phosphatidylinositol phospholipase C, beta: 105335651, 105343409; phosphatidylinositol phospholipase C, epsilon: 105331084, 117690561.
4. D-myo-Inositol 1,4,5-trisphosphate => 1D-myo-Inositol 1,3,4,5-tetrakisphosphate. ATP + D-myo-Inositol 1,4,5-trisphosphate <=> ADP + 1D-myo-Inositol 1,3,4,5-tetrakisphosphate (R03433, EC 2.7.1.127). Catalysed by 1D-myo-inositol-triphosphate 3-kinase: 105335845, 105336889.

[Reaction sequence 2]
1. 1D-myo-Inositol 1,3,4,5-tetrakisphosphate => 1D-myo-Inositol 1,3,4-trisphosphate. 1D-myo-Inositol 1,3,4,5-tetrakisphosphate + H2O <=> 1D-myo-Inositol 1,3,4-trisphosphate + Orthophosphate (R03430, EC 3.1.3.56). Catalysed by inositol polyphosphate 5-phosphatase INPP5A: 105335996; inositol polyphosphate 5-phosphatase INPP5J/K: 105322893.
2. 1D-myo-Inositol 1,3,4-trisphosphate => D-myo-Inositol 3,4-bisphosphate. 1D-myo-Inositol 1,3,4-trisphosphate + H2O <=> D-myo-Inositol 3,4-bisphosphate + Orthophosphate (R03427, EC 3.1.3.57). Catalysed by inositol polyphosphate 1-phosphatase: 105347500.
3. D-myo-Inositol 3,4-bisphosphate => 1D-myo-Inositol 3-phosphate. D-myo-Inositol 3,4-bisphosphate + H2O <=> 1D-myo-Inositol 3-phosphate + Orthophosphate (R04372, EC 3.1.3.66). Catalysed by inositol polyphosphate-4-phosphatase: 105321544.
4. 1D-myo-Inositol 3-phosphate => myo-Inositol. 1D-myo-Inositol 3-phosphate + H2O <=> myo-Inositol + Orthophosphate (R01187, EC 3.1.3.25). Catalysed by myo-inositol-1(or 4)-monophosphatase: 105321301.

[Reaction sequence 3]
1. 1D-myo-Inositol 1,3,4-trisphosphate => 1D-myo-Inositol 1,3,4,6-tetrakisphosphate. ATP + 1D-myo-Inositol 1,3,4-trisphosphate <=> ADP + 1D-myo-Inositol 1,3,4,6-tetrakisphosphate (R03429, EC 2.7.1.159). Catalysed by inositol-1,3,4-trisphosphate 5/6-kinase / inositol-tetrakisphosphate 1-kinase: 105337850.
2. 1D-myo-Inositol 1,3,4,6-tetrakisphosphate => 1D-myo-Inositol 1,3,4,5,6-pentakisphosphate. ATP + 1D-myo-Inositol 1,3,4,6-tetrakisphosphate <=> ADP + 1D-myo-Inositol 1,3,4,5,6-pentakisphosphate (R03478, EC 2.7.1.140). Catalysed by inositol-polyphosphate multikinase: 105329464.
3. 1D-myo-Inositol 1,3,4,5,6-pentakisphosphate => Phytic acid. Phytic acid + ADP <=> 1D-myo-Inositol 1,3,4,5,6-pentakisphosphate + ATP (R05202, EC 2.7.1.158). Catalysed by inositol-pentakisphosphate 2-kinase: 105340067.

[Further reactions]
1-Phosphatidyl-D-myo-inositol => Inositol 1-phosphate. 1-Phosphatidyl-D-myo-inositol + H2O <=> Inositol 1-phosphate + 1,2-Diacyl-sn-glycerol (R03332, EC 3.1.4.11). Catalysed by phosphatidylinositol phospholipase C, gamma-1: 105340725; phosphatidylinositol phospholipase C, delta: 105342681; phosphatidylinositol phospholipase C, beta: 105335651, 105343409; phosphatidylinositol phospholipase C, epsilon: 105331084, 117690561.
Inositol 1-phosphate => myo-Inositol. Inositol 1-phosphate + H2O <=> myo-Inositol + Orthophosphate (R01185, EC 3.1.3.25). Catalysed by myo-inositol-1(or 4)-monophosphatase: 105321301.
myo-Inositol <=> 2,4,6/3,5-Pentahydroxycyclohexanone. myo-Inositol + NAD+ <=> 2,4,6/3,5-Pentahydroxycyclohexanone + NADH + H+ (R01183, EC 1.1.1.18). Catalysed by myo-inositol 2-dehydrogenase / D-chiro-inositol 1-dehydrogenase: 105348320.
3-Oxopropanoate => Acetyl-CoA. 3-Oxopropanoate + CoA + NAD+ <=> Acetyl-CoA + CO2 + NADH + H+ (R00705, EC 1.2.1.18, 1.2.1.27). Catalysed by malonate-semialdehyde dehydrogenase (acetylating) / methylmalonate-semialdehyde dehydrogenase: 105336766.
3-Oxopropanoate => Acetyl-CoA. 3-Oxopropanoate + CoA + NADP+ <=> Acetyl-CoA + CO2 + NADPH + H+ (R00706, EC 1.2.1.18). Catalysed by malonate-semialdehyde dehydrogenase (acetylating) / methylmalonate-semialdehyde dehydrogenase: 105336766.
Glycerone phosphate => D-Glyceraldehyde 3-phosphate. D-Glyceraldehyde 3-phosphate <=> Glycerone phosphate (R01015, EC 5.3.1.1). Catalysed by triosephosphate isomerase (TIM): 105347662.
myo-Inositol => D-Glucuronate. myo-Inositol + Oxygen <=> D-Glucuronate + H2O (R01184, EC 1.13.99.1). Catalysed by inositol oxygenase: 105332136.
myo-Inositol => 1-Phosphatidyl-D-myo-inositol. CDP-diacylglycerol + myo-Inositol <=> CMP + 1-Phosphatidyl-D-myo-inositol (R01802, EC 2.7.8.11). Catalysed by CDP-diacylglycerol--inositol 3-phosphatidyltransferase: 105338399.
1-Phosphatidyl-D-myo-inositol => 1-Phosphatidyl-1D-myo-inositol 3-phosphate. ATP + 1-Phosphatidyl-D-myo-inositol <=> ADP + 1-Phosphatidyl-1D-myo-inositol 3-phosphate (R03362, EC 2.7.1.137, 2.7.1.154). Catalysed by phosphatidylinositol 3-kinase: 105334736; phosphatidylinositol-4-phosphate 3-kinase: 105340044.
1-Phosphatidyl-1D-myo-inositol 3-phosphate => 1-Phosphatidyl-D-myo-inositol. 1-Phosphatidyl-1D-myo-inositol 3-phosphate + H2O <=> 1-Phosphatidyl-D-myo-inositol + Orthophosphate (R03363, EC 3.1.3.67). Catalysed by phosphatidylinositol-3,4,5-trisphosphate 3-phosphatase and dual-specificity protein phosphatase PTEN: 105331286, 117684501.
Phosphatidylinositol-3,4,5-trisphosphate => 1-Phosphatidyl-D-myo-inositol 4,5-bisphosphate. Phosphatidylinositol-3,4,5-trisphosphate + H2O <=> 1-Phosphatidyl-D-myo-inositol 4,5-bisphosphate + Orthophosphate (R04513, EC 3.1.3.67). Catalysed by phosphatidylinositol-3,4,5-trisphosphate 3-phosphatase and dual-specificity protein phosphatase PTEN: 105331286, 117684501.
1-Phosphatidyl-D-myo-inositol 4,5-bisphosphate => 1-Phosphatidyl-1D-myo-inositol 4-phosphate. 1-Phosphatidyl-D-myo-inositol 4,5-bisphosphate + H2O <=> 1-Phosphatidyl-1D-myo-inositol 4-phosphate + Orthophosphate (R04404, EC 3.1.3.36). Catalysed by inositol polyphosphate 5-phosphatase INPP5B/F: 105319752; inositol polyphosphate 5-phosphatase INPP5E: 105331671; synaptojanin: 105341511.
1-Phosphatidyl-1D-myo-inositol 4-phosphate => 1-Phosphatidyl-1D-myo-inositol 3,4-bisphosphate. ATP + 1-Phosphatidyl-1D-myo-inositol 4-phosphate <=> ADP + 1-Phosphatidyl-1D-myo-inositol 3,4-bisphosphate (R05795, EC 2.7.1.154). Catalysed by phosphatidylinositol-4-phosphate 3-kinase: 105340044.
1-Phosphatidyl-1D-myo-inositol 3,4-bisphosphate => 1-Phosphatidyl-1D-myo-inositol 3-phosphate. 1-Phosphatidyl-1D-myo-inositol 3,4-bisphosphate + H2O <=> 1-Phosphatidyl-1D-myo-inositol 3-phosphate + Orthophosphate (R07299, EC 3.1.3.66). Catalysed by inositol polyphosphate-4-phosphatase: 105321544.
1-Phosphatidyl-1D-myo-inositol 3-phosphate => 1-Phosphatidyl-1D-myo-inositol 3,5-bisphosphate. ATP + 1-Phosphatidyl-1D-myo-inositol 3-phosphate <=> ADP + 1-Phosphatidyl-1D-myo-inositol 3,5-bisphosphate (R05802, EC 2.7.1.150). Catalysed by 1-phosphatidylinositol-3-phosphate 5-kinase: 105338263.
1-Phosphatidyl-1D-myo-inositol 3,5-bisphosphate => 1-Phosphatidyl-1D-myo-inositol 5-phosphate. 1-Phosphatidyl-1D-myo-inositol 3,5-bisphosphate + H2O <=> 1-Phosphatidyl-1D-myo-inositol 5-phosphate + Orthophosphate (R10928, EC 3.1.3.95). Catalysed by myotubularin-related protein 1/2: 105348463; myotubularin-related protein 3/4: 105321837; myotubularin-related protein 6/7/8: 105318437; myotubularin-related protein 14: 105345000.
1-Phosphatidyl-1D-myo-inositol 5-phosphate => 1-Phosphatidyl-D-myo-inositol 4,5-bisphosphate. ATP + 1-Phosphatidyl-1D-myo-inositol 5-phosphate <=> ADP + 1-Phosphatidyl-D-myo-inositol 4,5-bisphosphate (R05803, EC 2.7.1.149). Catalysed by 1-phosphatidylinositol-5-phosphate 4-kinase: 105334177.
1-Phosphatidyl-D-myo-inositol 4,5-bisphosphate => Phosphatidylinositol-3,4,5-trisphosphate. ATP + 1-Phosphatidyl-D-myo-inositol 4,5-bisphosphate <=> ADP + Phosphatidylinositol-3,4,5-trisphosphate (R04545, EC 2.7.1.153). Catalysed by phosphatidylinositol-4,5-bisphosphate 3-kinase catalytic subunit alpha/beta/delta: 105320169, 105346575.
Phosphatidylinositol-3,4,5-trisphosphate => 1-Phosphatidyl-1D-myo-inositol 3,4-bisphosphate. Phosphatidylinositol-3,4,5-trisphosphate + H2O <=> 1-Phosphatidyl-1D-myo-inositol 3,4-bisphosphate + Orthophosphate (R09827, EC 3.1.3.36, 3.1.3.86). Catalysed by inositol polyphosphate 5-phosphatase INPP5B/F: 105319752; phosphatidylinositol-3,4,5-trisphosphate 5-phosphatase 2: 105320686; inositol polyphosphate 5-phosphatase INPP5E: 105331671; synaptojanin: 105341511.
1-Phosphatidyl-1D-myo-inositol 3,5-bisphosphate => 1-Phosphatidyl-1D-myo-inositol 3-phosphate. 1-Phosphatidyl-1D-myo-inositol 3,5-bisphosphate + H2O <=> 1-Phosphatidyl-1D-myo-inositol 3-phosphate + Orthophosphate (R12124, EC 3.1.3.-). Catalysed by phosphatidylinositol 3,5-bisphosphate 5-phosphatase: 105326839.
1-Phosphatidyl-1D-myo-inositol 4-phosphate => 1-Phosphatidyl-D-myo-inositol. 1-Phosphatidyl-1D-myo-inositol 4-phosphate + H2O <=> 1-Phosphatidyl-D-myo-inositol + Orthophosphate (R11680, EC 3.1.3.-). Catalysed by phosphatidylinositol 4-phosphatase: 105325477; phosphatidylinositol 4-phosphatase: 105332899.
D-myo-Inositol 1,4,5-trisphosphate => 1D-myo-Inositol 1,4-bisphosphate. D-myo-Inositol 1,4,5-trisphosphate + H2O <=> 1D-myo-Inositol 1,4-bisphosphate + Orthophosphate (R03394, EC 3.1.3.56). Catalysed by inositol polyphosphate 5-phosphatase INPP5A: 105335996; inositol polyphosphate 5-phosphatase INPP5J/K: 105322893.
1D-myo-Inositol 1,4-bisphosphate => myo-Inositol 4-phosphate. 1D-myo-Inositol 1,4-bisphosphate + H2O <=> myo-Inositol 4-phosphate + Orthophosphate (R03393, EC 3.1.3.57). Catalysed by inositol polyphosphate 1-phosphatase: 105347500.
myo-Inositol 4-phosphate => myo-Inositol. myo-Inositol 4-phosphate + H2O <=> myo-Inositol + Orthophosphate (R01186, EC 3.1.3.25). Catalysed by myo-inositol-1(or 4)-monophosphatase: 105321301.
D-myo-Inositol 1,4,5-trisphosphate => 1D-myo-Inositol 1,4,5,6-tetrakisphosphate. ATP + D-myo-Inositol 1,4,5-trisphosphate <=> ADP + 1D-myo-Inositol 1,4,5,6-tetrakisphosphate (R05800, EC 2.7.1.151). Catalysed by inositol-polyphosphate multikinase: 105329464.
1D-myo-Inositol 1,4,5,6-tetrakisphosphate => 1D-myo-Inositol 1,3,4,5,6-pentakisphosphate. ATP + 1D-myo-Inositol 1,4,5,6-tetrakisphosphate <=> ADP + 1D-myo-Inositol 1,3,4,5,6-pentakisphosphate (R05801, EC 2.7.1.151). Catalysed by inositol-polyphosphate multikinase: 105329464.
1D-myo-Inositol 1,3,4,5-tetrakisphosphate => D-myo-Inositol 1,4,5-trisphosphate. 1D-myo-Inositol 1,3,4,5-tetrakisphosphate + H2O <=> D-myo-Inositol 1,4,5-trisphosphate + Orthophosphate (R03434, EC 3.1.3.62). Catalysed by multiple inositol-polyphosphate phosphatase / 2,3-bisphosphoglycerate 3-phosphatase: 105336484.
1D-myo-Inositol 1,3,4-trisphosphate => 1D-myo-Inositol 1,3,4,5-tetrakisphosphate. ATP + 1D-myo-Inositol 1,3,4-trisphosphate <=> ADP + 1D-myo-Inositol 1,3,4,5-tetrakisphosphate (R03428, EC 2.7.1.159). Catalysed by inositol-1,3,4-trisphosphate 5/6-kinase / inositol-tetrakisphosphate 1-kinase: 105337850.
Phytic acid => 1-Diphosinositol pentakisphosphate. ATP + Phytic acid <=> ADP + 1-Diphosinositol pentakisphosphate (R05799, EC 2.7.4.24). Catalysed by inositol-hexakisphosphate/diphosphoinositol-pentakisphosphate 1-kinase: 105332818.
1-Diphosinositol pentakisphosphate => 1D-myo-Inositol 1,5-bis(diphosphate) 2,3,4,6-tetrakisphosphate. ATP + 1-Diphosinositol pentakisphosphate <=> ADP + 1D-myo-Inositol 1,5-bis(diphosphate) 2,3,4,6-tetrakisphosphate (R10548, EC 2.7.4.21). Catalysed by inositol-hexakisphosphate 5-kinase: 105335247, 105344155.
Phytic acid => 5-PP-InsP5. ATP + Phytic acid <=> ADP + 5-PP-InsP5 (R09087, EC 2.7.4.21). Catalysed by inositol-hexakisphosphate 5-kinase: 105335247, 105344155.
5-PP-InsP5 => 1D-myo-Inositol 1,5-bis(diphosphate) 2,3,4,6-tetrakisphosphate. ATP + 5-PP-InsP5 <=> ADP + 1D-myo-Inositol 1,5-bis(diphosphate) 2,3,4,6-tetrakisphosphate (R08964, EC 2.7.4.24). Catalysed by inositol-hexakisphosphate/diphosphoinositol-pentakisphosphate 1-kinase: 105332818.
1D-myo-Inositol 3,4,5,6-tetrakisphosphate <=> 1D-myo-Inositol 1,3,4,5,6-pentakisphosphate. ATP + 1D-myo-Inositol 3,4,5,6-tetrakisphosphate <=> ADP + 1D-myo-Inositol 1,3,4,5,6-pentakisphosphate (R03479, EC 2.7.1.134). Catalysed by inositol-1,3,4-trisphosphate 5/6-kinase / inositol-tetrakisphosphate 1-kinase: 105337850.
D-Glucose 6-phosphate <=> 1D-myo-Inositol 3-phosphate (R07324, EC 5.5.1.4). Catalysed by myo-inositol-1-phosphate synthase: 105344575.
1D-chiro-Inositol <=> 1-Keto-D-chiro-inositol. 1D-chiro-Inositol + NAD+ <=> 1-Keto-D-chiro-inositol + NADH + H+ (R09951, EC 1.1.1.369). Catalysed by myo-inositol 2-dehydrogenase / D-chiro-inositol 1-dehydrogenase: 105348320.

This pathway is Inositol phosphate metabolism - Magallana gigas (Pacific oyster).
KEGG pathway crg00562
Class: Metabolism > Carbohydrate metabolism

[Modules complete in this genome]
Inositol phosphate metabolism, PI=> PIP2 => Ins(1,4,5)P3 => Ins(1,3,4,5)P4 (M00130)
Inositol phosphate metabolism, Ins(1,3,4,5)P4 => Ins(1,3,4)P3 => myo-inositol (M00131)
Inositol phosphate metabolism, Ins(1,3,4)P3 => phytate (M00132)
